Pathway: Biotin metabolism - Bactrocera oleae (olive fruit fly)
KEGG pathway bod00780
Organism: Bactrocera oleae (olive fruit fly) (Eukaryotes > Animals > Insects > Diptera)
Genes are placed on KEGG's reference pathway by orthology. The organism may not use every step.
Class: Metabolism > Metabolism of cofactors and vitamins

Biotin (vitamin H or vitamin B7) is the essential cofactor of biotin-dependent carboxylases, such as pyruvate carboxylase and acetyl-CoA carboxylase. Mammals cannot synthesize biotin, while in bacteria, fungi, and plants it is synthesized from pimelate thioester through different pathways. In E. coli and many organisms, pimelate thioester is derived from malonyl-ACP. The pathway starts with the methylation to malonyl-ACP methyl ester, followed by the fatty acid chain elongation cycle to form pimeloyl-ACP methyl ester, which is then demethylated to form pimeloyl-ACP. Pimeloyl-ACP is converted to biotin through the final four steps in the biotin bicyclic ring assembly, which are conserved among biotin-producing organisms. In B. subtilis, biotin is derived from pimeloyl-ACP formed by oxidative cleavage of long-chain acyl-ACPs. Some bacteria synthesize biotin from pimeloyl-CoA derived from pimelate. Biotin is covalently attached to biotin-dependent carboxylase by biotin protein ligase, also known as holocarboxylase synthase in mammals, to form an active holocarboxylase. After degradation of the biotinylated carboxylase into biocytin, it is further degraded by biotinidase to release free biotin, which is recycled in holocarboxylase synthesis. Biotin is catabolized by beta-oxidation of the valeric acid side chain or oxidation of sulfur in the heterocyclic ring.

## Reactions
- Malonyl-[acp] methyl ester => 3-Ketoglutaryl-[acp] methyl ester. Malonyl-[acp] methyl ester + Malonyl-[acyl-carrier protein] <=> 3-Ketoglutaryl-[acp] methyl ester + CO2 + Acyl-carrier protein (R10115, EC 2.3.1.179). Catalysed by 3-oxoacyl-[acyl-carrier-protein] synthase II: 106623232.
- Glutaryl-[acp] methyl ester => 3-Ketopimeloyl-[acp] methyl ester. Glutaryl-[acp] methyl ester + Malonyl-[acyl-carrier protein] <=> 3-Ketopimeloyl-[acp] methyl ester + CO2 + Acyl-carrier protein (R10119, EC 2.3.1.179). Catalysed by 3-oxoacyl-[acyl-carrier-protein] synthase II: 106623232.
- Biotin => Biotinyl-5'-AMP. ATP + Biotin <=> Diphosphate + Biotinyl-5'-AMP (R01074, EC 6.3.4.10, 6.3.4.11, 6.3.4.15, 6.3.4.9). Catalysed by biotin---protein ligase: Hcs (106618089).
- Biotinyl-5'-AMP => Holo-[carboxylase]. Biotinyl-5'-AMP + Apo-[carboxylase] <=> AMP + Holo-[carboxylase] (R05145, EC 6.3.4.10, 6.3.4.11, 6.3.4.15, 6.3.4.9). Catalysed by biotin---protein ligase: Hcs.
